Organism: Rattus rattus
Source: Rat Genome Database Pathway Ontology annotations
Evidence codes: ISO sequence orthology

Genes annotated directly: ISO from PID (46):
- Sgpp1 (sphingosine-1-phosphate phosphatase 1)
- Irs1 (insulin receptor substrate 1)
- Gna15 (G protein subunit alpha 15)
- S1pr3 (sphingosine-1-phosphate receptor 3)
- Abcc1 (ATP binding cassette subfamily C member 1 (ABCC1 blood group))
- Kdr (kinase insert domain receptor)
- S1pr2 (sphingosine-1-phosphate receptor 2)
- Gnai2 (G protein subunit alpha i2)
- Sphk1 (sphingosine kinase 1)
- Pdgfrb (platelet derived growth factor receptor beta)
- Cdh5 (cadherin 5)
- Rac1 (Rac family small GTPase 1)
- Plcb2 (phospholipase C beta 2)
- S1pr5 (sphingosine-1-phosphate receptor 5)
- Jun (Jun proto-oncogene, AP-1 transcription factor subunit)
- Sgpl1 (sphingosine-1-phosphate lyase 1)
- Mapk8 (mitogen-activated protein kinase 8)
- Cxcr4 (C-X-C motif chemokine receptor 4)
- Mapk14 (mitogen-activated protein kinase 14)
- Gna12 (G protein subunit alpha 12)
- Gna11 (G protein subunit alpha 11)
- Gnaq (G protein subunit alpha q)
- Flt1 (fms related receptor tyrosine kinase 1)
- Akt3 (AKT serine/threonine kinase 3)
- Cdc42 (cell division cycle 42)
- Gnaz (G protein subunit alpha z)
- Ptgs2 (prostaglandin-endoperoxide synthase 2)
- Elk1 (ETS transcription factor ELK1)
- Gna13 (G protein subunit alpha 13)
- Gnao1 (G protein subunit alpha o1)
- Fos (Fos proto-oncogene, AP-1 transcription factor subunit)
- Mapk3 (mitogen-activated protein kinase 3)
- Gnai1 (G protein subunit alpha i1)
- Mapk1 (mitogen-activated protein kinase 1)
- S1pr1 (sphingosine-1-phosphate receptor 1)
- Src (SRC proto-oncogene, non-receptor tyrosine kinase)
- Vegfa (vascular endothelial growth factor A)
- Akt1 (AKT serine/threonine kinase 1)
- Gnai3 (G protein subunit alpha i3)
- Plcg1 (phospholipase C gamma 1)
- S1pr4 (sphingosine-1-phosphate receptor 4)
- Sphk2 (sphingosine kinase 2)
- Pak1 (p21 (RAC1) activated kinase 1)
- Rhoa (ras homolog family member A)
- Jak2 (Janus kinase 2)
- Itgav (integrin subunit alpha V)

Pathway: sphingosine 1-phosphate signaling pathway
Sphingosine 1-phosphate (S1P), a sphingolipid metabolite, can signal intracellularly as a second messenger or extracellularly as a ligand for five G-protein-coupled receptors. The S1P pathway plays important roles in processes such as cell migration, proliferation and survival. The five receptors engage similar G-proteins but their expression varies.
Identifier: PW:0000960
Parent terms: is a signaling pathway involving second messengers; is a lipid signaling pathway
